MapMan bin: Protein modification > targeting peptide maturation > plastid
Species: Prasinoderma coloniale
Database: MapMan bin assignment (PLAZA 5.0)
Identifier: 18.11.3
Parent bin: Protein modification > targeting peptide maturation
Child terms with annotated genes: Protein modification > targeting peptide maturation > plastid > plastidial protease (EGY) (1); Protein modification > targeting peptide maturation > plastid > plastidial inner envelope protease (AraSP) (1); Protein modification > targeting peptide maturation > plastid > plastidic signal peptidase (PLSP/TPP) (1); Protein modification > targeting peptide maturation > plastid > stromal processing peptidase (SPP) (1)

Protein modification > targeting peptide maturation > plastid > plastidial protease (EGY) (1):
PRCOL_00004624

Protein modification > targeting peptide maturation > plastid > plastidial inner envelope protease (AraSP) (1):
- PRCOL_00005585

Protein modification > targeting peptide maturation > plastid > plastidic signal peptidase (PLSP/TPP) (1):
PRCOL_00003978

Protein modification > targeting peptide maturation > plastid > stromal processing peptidase (SPP) (1):
PRCOL_00001043
